KDO(2)-lipid A biosynthesis in Marinobacter adhaerens

Class: Glycolipid biosynthesis. Proteins placed by automatic annotation (unreviewed entries).

Sub-pathway: KDO(2)-lipid A from CMP-3-deoxy-D-manno-octulosonate and lipid IV(A)
Step 3 of 4: Kdo2-lipid IVA acyltransferase (EC 2.3.1.241). Genes: lpxL (HLV39_14435, A0A851I3K1)
  an alpha-Kdo-(2->4)-alpha-Kdo-(2->6)-lipid IVA + a fatty acyl-[ACP] = an alpha-Kdo-(2->4)-alpha-Kdo-(2->6)-(acyl)-lipid IVA + holo-[ACP] [RHEA:69396]

Not placed at a step:
Other members. Genes: acpP (HLV39_08610, A0A851I033)
